Organism: Pasteurella multocida sub multocida Pm70, genome GCF_000006825.1 (Gammaproteobacteria); 8 of 9 orthologous groups of one pathway present.

- SecA, Preprotein translocase subunit SecA (COG0653): PM_RS06340 (WP_010907079.1, 895 aa)
- SecB, Preprotein translocase subunit SecB (COG1952): PM_RS07415 (WP_005724094.1, 170 aa)
- SecE, Preprotein translocase subunit SecE (COG0690): PM_RS09080 (WP_005718827.1, 136 aa)
- SecG, Protein translocase subunit SecG (COG1314): PM_RS01055 (WP_010906527.1, 115 aa)
- SecY, Preprotein translocase subunit SecY (COG0201): PM_RS07230 (WP_010907153.1, 441 aa)
- Srp, Signal recognition particle GTPase Srp/Ffh (COG0541): PM_RS06160 (WP_010907059.1, 458 aa)
- FtsY, Signal recognition particle GTPase FtsY (COG0552): PM_RS07885 (WP_010907205.1, 459 aa)
- YidC, Membrane protein insertase Oxa1/YidC/SpoIIIJ (COG0706): PM_RS06070 (WP_005754690.1, 541 aa)
Not found in this genome: Oxa1 (COG1422)

Pathway or system: Sec pathway.
